Organism: Pediococcus claussenii ATCC BAA-344, genome GCF_000237995.1 (Bacilli); 1 of 2 orthologous groups of one pathway present.

- AdhE, Succinate-semialdehyde dehydrogenase (COG1012; EC 1.2.1.16): PECL_RS02120 (WP_014214952.1, 847 aa), PECL_RS03040 (WP_014215127.1, 456 aa), PECL_RS06580 (WP_014215790.1, 476 aa)
Not found in this genome: PutA (COG0506)

Pathway or system: Proline degradation.
